Tricarboxylic acid cycle in Legionella beliardensis

Class: Carbohydrate metabolism. Proteins placed by automatic annotation (unreviewed entries).

Sub-pathway: isocitrate from oxaloacetate
Step 1 of 2: citrate synthase (unknown stereospecificity) (EC 2.3.3.16); citrate (Si)-synthase (EC 2.3.3.1). Genes: gltA_1 (NCTC13315_01485, A0A378I2M4)
  oxaloacetate + acetyl-CoA + H2O = citrate + CoA + H(+) [RHEA:16845]
Step 1 of 2: citrate synthase (unknown stereospecificity) (EC 2.3.3.16); citrate (Si)-synthase (EC 2.3.3.1); 2-methylcitrate synthase (EC 2.3.3.5). Genes: gltA_2 (NCTC13315_01641, A0A378I350)
  oxaloacetate + acetyl-CoA + H2O = citrate + CoA + H(+) [RHEA:16845]
  propanoyl-CoA + oxaloacetate + H2O = (2S,3S)-2-methylcitrate + CoA + H(+) [RHEA:23780]
Step 2 of 2: aconitate hydratase (EC 4.2.1.3); 2-methylisocitrate dehydratase (EC 4.2.1.99). Genes: acnA (NCTC13315_00854, A0A378I0Y1)
  citrate = D-threo-isocitrate [RHEA:10336]
  (2S,3R)-3-hydroxybutane-1,2,3-tricarboxylate = 2-methyl-cis-aconitate + H2O [RHEA:17941]

Sub-pathway: succinate from succinyl-CoA (ligase route)
Step 1 of 1: succinate--CoA ligase (ADP-forming) (EC 6.2.1.5); succinate--CoA ligase (GDP-forming) (EC 6.2.1.4). Genes: sucD (NCTC13315_02599, A0A378I4A1), sucC (NCTC13315_02600, A0A378I4C4)
  succinate + ATP + CoA = succinyl-CoA + ADP + phosphate [RHEA:17661]
  GTP + succinate + CoA = succinyl-CoA + GDP + phosphate [RHEA:22120]

Sub-pathway: fumarate from succinate (eukaryal route)
Step 1 of 1: succinate dehydrogenase (EC 1.3.5.1). Genes: sdhA (NCTC13315_02604, A0A378I5C1)
  a quinone + succinate = fumarate + a quinol [RHEA:40523]

Sub-pathway: (S)-malate from fumarate
Step 1 of 1: fumarate hydratase (EC 4.2.1.2). Genes: fumC (NCTC13315_00015, A0A378HY85)
  (S)-malate = fumarate + H2O [RHEA:12460]

Not placed at a step:
Other members. Genes: sdhD (NCTC13315_02605, A0A378I4V5)
